Pathway: Fructose and mannose metabolism - Bartonella tribocorum BM1374166
KEGG pathway btx00051
Organism: Bartonella tribocorum BM1374166 (Prokaryotes > Bacteria > Alphaproteobacteria > Bartonella)
The steps and any description are KEGG's general ones. This genome's genes are matched to them by orthology.
Class: Metabolism > Carbohydrate metabolism

Reactions:
* D-Fructose 1,6-bisphosphate => D-Fructose 6-phosphate. D-Fructose 1,6-bisphosphate + H2O <=> D-Fructose 6-phosphate + Orthophosphate (R00762, EC 3.1.3.11). Catalysed by fructose-1,6-bisphosphatase II / sedoheptulose-1,7-bisphosphatase: glpX (BM1374166_01311).
* D-Fructose 1,6-bisphosphate <=> D-Glyceraldehyde 3-phosphate. D-Fructose 1,6-bisphosphate <=> Glycerone phosphate + D-Glyceraldehyde 3-phosphate (R01068, EC 4.1.2.13). Catalysed by fructose-bisphosphate aldolase, class I: fbaB_2 (BM1374166_02104).
* D-Glyceraldehyde 3-phosphate <=> Glycerone phosphate (R01015, EC 5.3.1.1). Catalysed by triosephosphate isomerase (TIM): tpiA (BM1374166_00793).
* D-Fructose 1-phosphate <=> Glycerone phosphate + D-Glyceraldehyde (R02568, EC 4.1.2.13). Catalysed by fructose-bisphosphate aldolase, class I: fbaB_2.
* D-Mannose => D-Mannose 6-phosphate. Protein N(pi)-phospho-L-histidine + D-Mannose <=> Protein histidine + D-Mannose 6-phosphate (R02630, EC 2.7.1.191). Catalysed by mannose PTS system EIIA component: BM1374166_00054.
